Phytohormone action > signalling peptides > CRP (cysteine-rich-peptide) category > RALF/RALFL-peptide activity
Coffea canephora, MapMan bin assignment (PLAZA 5.0)

Identifier: 11.10.2.4
Parent bin: Phytohormone action > signalling peptides > CRP (cysteine-rich-peptide) category
Child terms with annotated genes: Phytohormone action > signalling peptides > CRP (cysteine-rich-peptide) category > RALF/RALFL-peptide activity > RALF/RALFL-precursor polypeptide (7); Phytohormone action > signalling peptides > CRP (cysteine-rich-peptide) category > RALF/RALFL-peptide activity > RALF-peptide receptor (CrRLK1L) (22); Phytohormone action > signalling peptides > CRP (cysteine-rich-peptide) category > RALF/RALFL-peptide activity > receptor CrRLK1L chaperone (LLG) (2)

Phytohormone action > signalling peptides > CRP (cysteine-rich-peptide) category > RALF/RALFL-peptide activity > RALF/RALFL-precursor polypeptide (7):
- Cc03_g12050
- Cc07_g06070
- Cc03_g01950
- Cc02_g13520
- Cc05_g11910
- Cc01_g20640
- Cc10_g04550

Phytohormone action > signalling peptides > CRP (cysteine-rich-peptide) category > RALF/RALFL-peptide activity > RALF-peptide receptor (CrRLK1L) (22):
- Cc09_g07880
- Cc06_g20000
- Cc07_g18870
- Cc02_g10190
- Cc02_g17220
- Cc03_g00840
- Cc02_g08370
- Cc02_g02440
- Cc06_g19780
- Cc02_g10180
- Cc04_g14390
- Cc00_g13410
- Cc07_g04390
- Cc01_g21570
- Cc11_g04990
- Cc11_g05000
- Cc02_g08580
- Cc01_g12080
- Cc00_g00990
- Cc00_g13430
- Cc06_g00290
- Cc02_g10200

Phytohormone action > signalling peptides > CRP (cysteine-rich-peptide) category > RALF/RALFL-peptide activity > receptor CrRLK1L chaperone (LLG) (2):
- Cc05_g07110
- Cc05_g15650
